A KEGG organism pathway
Organism: Aminirod propionatiphilus (Prokaryotes > Bacteria > Synergistota > Aminirod)
Genes are placed on KEGG's reference pathway by orthology. The organism may not use every step.

Reactions
Benzamide => Benzoate. Benzamide + H2O <=> Benzoate + Ammonia (R05590, EC 3.5.1.4). Catalysed by amidase: KIH16_05360, KIH16_11215.
3-Hydroxy-5-oxohexanoate => 3-Hydroxy-5-oxohexanoyl-CoA. 3-Hydroxy-5-oxohexanoate + Acetyl-CoA <=> 3-Hydroxy-5-oxohexanoyl-CoA + Acetate (R07832, EC 2.8.3.8). Catalysed by acetate CoA/acetoacetate CoA-transferase alpha subunit: KIH16_08300; acetate CoA/acetoacetate CoA-transferase beta subunit: KIH16_08295.

Name of this pathway: Aminobenzoate degradation - Aminirod propionatiphilus
KEGG pathway aprp00627
Class: Metabolism > Xenobiotics biodegradation and metabolism
